A KEGG organism pathway
Organism: Plasmodium knowlesi (Eukaryotes > Protists > Alveolates > Apicomplexans)
Derived from the reference map by orthology, which does not show that the pathway is active here.

Reaction sequence 1 (genes listed for only part of it)
1. 1-Phosphatidyl-D-myo-inositol => 1-Phosphatidyl-1D-myo-inositol 4-phosphate. ATP + 1-Phosphatidyl-D-myo-inositol <=> ADP + 1-Phosphatidyl-1D-myo-inositol 4-phosphate (R03361, EC 2.7.1.67). Catalysed by phosphatidylinositol 4-kinase A: PKNH_0512600 (7319357); phosphatidylinositol 4-kinase B: PKNH_1023800 (7321086).
2. 1-Phosphatidyl-1D-myo-inositol 4-phosphate => 1-Phosphatidyl-D-myo-inositol 4,5-bisphosphate. ATP + 1-Phosphatidyl-1D-myo-inositol 4-phosphate <=> ADP + 1-Phosphatidyl-D-myo-inositol 4,5-bisphosphate (R03469, EC 2.7.1.68). Catalysed by 1-phosphatidylinositol-4-phosphate 5-kinase: PKNH_0203300 (7318576).
3. 1-Phosphatidyl-D-myo-inositol 4,5-bisphosphate => D-myo-Inositol 1,4,5-trisphosphate. Reaction R03435. No gene is listed for this step.
4. D-myo-Inositol 1,4,5-trisphosphate => 1D-myo-Inositol 1,3,4,5-tetrakisphosphate. Reaction R03433. No gene is listed for this step.

Further reactions
Glycerone phosphate => D-Glyceraldehyde 3-phosphate. D-Glyceraldehyde 3-phosphate <=> Glycerone phosphate (R01015, EC 5.3.1.1). Catalysed by triosephosphate isomerase (TIM): PKNH_0822700 (7320405), PKNH_1242400 (7322077).
myo-Inositol => 1-Phosphatidyl-D-myo-inositol. CDP-diacylglycerol + myo-Inositol <=> CMP + 1-Phosphatidyl-D-myo-inositol (R01802, EC 2.7.8.11). Catalysed by CDP-diacylglycerol--inositol 3-phosphatidyltransferase: PKNH_1416300 (7323563).
1-Phosphatidyl-D-myo-inositol => 1-Phosphatidyl-1D-myo-inositol 3-phosphate. ATP + 1-Phosphatidyl-D-myo-inositol <=> ADP + 1-Phosphatidyl-1D-myo-inositol 3-phosphate (R03362, EC 2.7.1.137). Catalysed by phosphatidylinositol 3-kinase: PKNH_1017900 (7321270).
D-Glucose 6-phosphate <=> 1D-myo-Inositol 3-phosphate (R07324, EC 5.5.1.4). Catalysed by myo-inositol-1-phosphate synthase: PKNH_1021800 (7321309).

This pathway is Inositol phosphate metabolism - Plasmodium knowlesi.
KEGG pathway pkn00562
Class: Metabolism > Carbohydrate metabolism
